S-adenosyl-L-methionine biosynthesis in Peptoclostridium acidaminophilum DSM 3953

Class: Amino-acid biosynthesis. Proteins placed by automatic annotation (unreviewed entries).

Sub-pathway: S-adenosyl-L-methionine from L-methionine
Step 1 of 1: methionine adenosyltransferase (EC 2.5.1.6). Genes: metK1 (EAL2_c03060, W8T1I6), metK3 (EAL2_c05780, W8T4U1), metK1 (EAL2_808p01640, W8T7I2), metK2 (EAL2_c05260, W8TDC9), metK2 (EAL2_808p04130, W8TP32)
  L-methionine + ATP + H2O = S-adenosyl-L-methionine + phosphate + diphosphate [RHEA:21080]
